One subsystem of YL32 (AGStecher/OMM12-Resource), a genome-scale metabolic model of Enterocloster clostridioformis: 26 reactions and 10 genes.

1. D-Fructose-1,6-bisphosphate 1-phosphohydrolase, EC 3.1.3.11
   H2O + D-fructose-1,6-bisphosphate -> Phosphate + D-fructose-6-phosphate  (cytosol)
   Genes: QQR00509_1 or QQR03970_1

2. D-Fructose 6-phosphate:D-glyceraldehyde-3-phosphate glycolaldehyde transferase, EC 2.2.1.1
   D-fructose-6-phosphate + Glyceraldehyde3-phosphate <-> D-Xylulose5-phosphate + D-Erythrose4-phosphate  (cytosol)
   Genes: QQQ99299_1

3. D-Xylulose-5-phosphate:formaldehyde glycolaldehydetransferase, EC 2.2.1.3
   Formaldehyde + D-Xylulose5-phosphate -> Glycerone + Glyceraldehyde3-phosphate  (cytosol)
   Genes: QQQ99299_1

4. D-glyceraldehyde-3-phosphate aldose-ketose-isomerase, EC 5.3.1.1
   Glyceraldehyde3-phosphate <-> Glycerone-phosphate  (cytosol)
   Genes: QQR01785_1

5. D-fructose-1,6-bisphosphate D-glyceraldehyde-3-phosphate-lyase (glycerone-phosphate-forming), EC 4.1.2.13, 4.1.2.7
   D-fructose-1,6-bisphosphate <-> Glycerone-phosphate + Glyceraldehyde3-phosphate  (cytosol)
   Genes: QQR01095_1 or QQR03198_1

6. Sedoheptulose 1,7-bisphosphate D-glyceraldehyde-3-phosphate-lyase, EC 4.1.2.13, 4.1.2.7
   Sedoheptulose 1,7-bisphosphate <-> Glycerone-phosphate + D-Erythrose4-phosphate  (cytosol)
   Genes: QQR01095_1 or QQR03198_1

7. D-Fructose 1-phosphate D-glyceraldehyde-3-phosphate-lyase, EC 4.1.2.13, 4.1.2.7
   D-fructose-1-phosphate <-> Glycerone-phosphate + D-Glyceraldehyde  (cytosol)
   Genes: QQR01095_1 or QQR03198_1

8. beta-D-fructose-1,6-bisphosphate D-glyceraldehyde-3-phosphate-lyase (glycerone-phosphate-forming), EC 4.1.2.13, 4.1.2.7
   1,6-di-O-phosphonato-beta-D-fructofuranose <-> Glycerone-phosphate + Glyceraldehyde3-phosphate  (cytosol)
   Genes: QQR01095_1 or QQR03198_1

9. D-Glyceraldehyde-3-phosphate:NAD+ oxidoreductase(phosphorylating), EC 1.2.1.12
   Phosphate + NAD + Glyceraldehyde3-phosphate <-> H+ + NADH + 1,3-Bisphospho-D-glycerate  (cytosol)
   Genes: QQR01787_1

10. ATP:3-phospho-D-glycerate 1-phosphotransferase, EC 2.7.2.3
   ATP + 3-Phosphoglycerate <-> ADP + 1,3-Bisphospho-D-glycerate  (cytosol)
   Genes: QQR01786_1

11. Sedoheptulose-7-phosphate:D-glyceraldehyde-3-phosphate glycolaldehyde transferase, EC 2.2.1.1
   Glyceraldehyde3-phosphate + Sedoheptulose7-phosphate <-> ribose-5-phosphate + D-Xylulose5-phosphate  (cytosol)
   Genes: QQQ99299_1

12. D-ribose-5-phosphate aldose-ketose-isomerase, EC 5.3.1.6
   ribose-5-phosphate <-> D-Ribulose5-phosphate  (cytosol)

13. D-Ribulose-5-phosphate 3-epimerase, EC 5.1.3.1
   D-Ribulose5-phosphate <-> D-Xylulose5-phosphate  (cytosol)
   Genes: QQR00372_1

14. D-xylulose-5-phosphate:thiamin diphosphate glycolaldehydetransferase, EC 2.2.1.1
   TPP + D-Xylulose5-phosphate <-> Glyceraldehyde3-phosphate + 2-(1,2-Dihydroxyethyl)-TPP  (cytosol)
   Genes: QQQ99299_1

15. sedoheptulose-7-phosphate:D-glyceraldehyde-3-phosphate glyceronetransferase, EC 2.2.1.2
   Glyceraldehyde3-phosphate + Sedoheptulose7-phosphate <-> D-fructose-6-phosphate + D-Erythrose4-phosphate  (cytosol)
   Genes: QQR03581_1

16. beta-D-Fructose 6-phosphate:D-glyceraldehyde-3-phosphate glycolaldehyde transferase, EC 2.2.1.1
   Glyceraldehyde3-phosphate + 6-O-phosphonato-beta-D-fructofuranose <-> D-Xylulose5-phosphate + D-Erythrose4-phosphate  (cytosol)
   Genes: QQQ99299_1

17. Sedoheptulose-7-phosphate:D-glyceraldehyde-3-phosphate glycolaldehyde transferase, EC 2.2.1.1
   Glyceraldehyde3-phosphate + Sedoheptulose7-phosphate <-> D-Xylulose5-phosphate + alpha-D-Ribose 5-phosphate  (cytosol)
   Genes: QQQ99299_1

18. D-ribose-5-phosphate aldose-ketose-isomerase, EC 5.3.1.6
   alpha-D-Ribose 5-phosphate <-> D-Ribulose5-phosphate  (cytosol)

19. sedoheptulose-7-phosphate:D-glyceraldehyde-3-phosphate glycolaldehydetransferase, EC 2.2.1.1
   Aminofructose 6-phosphate + alpha-D-Ribose 5-phosphate <-> Sedoheptulose7-phosphate + Iminoerythrose 4-phosphate  (cytosol)
   Genes: QQQ99299_1

20. sedoheptulose-7-phosphate:D-glyceraldehyde-3-phosphate glycolaldehydetransferase, EC 2.2.1.1
   ribose-5-phosphate + Aminofructose 6-phosphate <-> Sedoheptulose7-phosphate + Iminoerythrose 4-phosphate  (cytosol)
   Genes: QQQ99299_1

21. D-Sedoheptulose-7-phosphate:thiamin diphosphate glycolaldehydetransferase, EC 2.2.1.1
   TPP + Sedoheptulose7-phosphate <-> ribose-5-phosphate + 2-(1,2-Dihydroxyethyl)-TPP  (cytosol)
   Genes: QQQ99299_1

22. alpha,beta-Dihydroxyethyl-TPP:formaldehyde glycolaldehydetransferase, EC 2.2.1.3
   Formaldehyde + 2-(1,2-Dihydroxyethyl)-TPP -> TPP + Glycerone  (cytosol)
   Genes: QQQ99299_1

23. D-Sedoheptulose-7-phosphate:thiamin diphosphate glycolaldehydetransferase, EC 2.2.1.1
   TPP + Sedoheptulose7-phosphate <-> 2-(1,2-Dihydroxyethyl)-TPP + alpha-D-Ribose 5-phosphate  (cytosol)
   Genes: QQQ99299_1

24. ATP:glycerone phosphotransferase, EC 2.7.1.29
   ATP + Glycerone -> H+ + ADP + Glycerone-phosphate  (cytosol)

25. beta-D-Fructose 1,6-bisphosphate 1-phosphohydrolase, EC 3.1.3.11
   H2O + 1,6-di-O-phosphonato-beta-D-fructofuranose -> Phosphate + 6-O-phosphonato-beta-D-fructofuranose  (cytosol)
   Genes: QQR00509_1 or QQR03970_1

26. Fructose-bisphosphatase, EC 3.1.3.11
   H2O + 1,6-di-O-phosphonato-beta-D-fructofuranose -> Phosphate + D-fructose-6-phosphate  (cytosol)
   Genes: QQR00509_1 or QQR03970_1

Genes: QQR00509_1, QQR03970_1, QQR01785_1, QQR01787_1, QQQ99299_1, QQR01095_1, QQR03198_1, QQR01786_1, QQR00372_1, QQR03581_1

Subsystem: formaldehyde assimilation III (dihydroxyacetone cycle)